# Taurine and hypotaurine metabolism - Faecalitalea cylindroides
KEGG pathway euc00430
Organism: Faecalitalea cylindroides (Prokaryotes > Bacteria > other Bacillota > Faecalitalea)
Derived from the reference map by orthology, which does not show that the pathway is active here.
Class: Metabolism > Metabolism of other amino acids

## Phosphate acetyltransferase-acetate kinase pathway, acetyl-CoA => acetate (module M00579, complete in this genome)
1. Acetyl-CoA <=> Acetyl phosphate. Acetyl-CoA + Orthophosphate <=> CoA + Acetyl phosphate (R00230, EC 2.3.1.8). Catalysed by phosphate acetyltransferase: EC1_02650.
2. Acetyl phosphate <=> Acetate. ATP + Acetate <=> ADP + Acetyl phosphate (R00315, EC 2.7.2.1). Catalysed by acetate kinase: EC1_14560.

## Modules complete in this genome
* Phosphate acetyltransferase-acetate kinase pathway, acetyl-CoA => acetate (M00579)
